Lipopolysaccharide Biosynthesis / Recycling in Alkaliphilus peptidifermentans DSM 18978
Subsystem of EMBL GEMs Alkaliphilus peptidifermentans DSM 18978, a genome-scale metabolic model of Alkaliphilus peptidifermentans DSM 18978. It holds 4 reactions.
The model file names no subsystems; reactions are grouped by the subsystem or pathway that their identifiers have in BiGG, VMH, KEGG or MetaCyc, so a group may be only a fragment of its pathway.

reaction | equation | compartment | EC | gene rule | PMID
OGLT: Galactosyltransferase LPS O antigen biosynthesis | Undecaprenyl phosphate + UDPgalactose => UMP + Undecaprenyl-diphosphate-galactose | cytosol | - | - | -
ORLT: Rhamnosyl transferase LPS O antigen biosynthesis | DTDP-L-rhamnose + Undecaprenyl-diphosphate-galactose => DTDP + H+ + Undecaprenyl-diphosphate-galactose-rhamnose | cytosol | - | - | -
OMLT: Mannosyl transferase LPS O antigen biosynthesis | GDP-D-mannose + Undecaprenyl-diphosphate-galactose-rhamnose => GDP + H+ + Undecaprenyl-diphosphate-galactose-rhamnose-mannose | cytosol | - | - | -
OALT: Abequosyl transferase LPS O antigen biosynthesis | Undecaprenyl-diphosphate-galactose-rhamnose-mannose + CDP-abequose => CDP + H+ + Undecaprenyl diphosphate galactose-rhamnose-mannose-abequose | cytosol | - | - | -